Organism: Oryza alta
Source: MapMan bin assignment (PLAZA 5.0)

Genes assigned to this bin (2):
- GWHGAZTO004931
- GWHGAZTO057257

MapMan bin: DNA damage response > base excision repair (BER) > DNA phosphatase (ZDP)
Identifier: 14.5.6
Parent bin: DNA damage response > base excision repair (BER)
